One subsystem of EMBL GEMs Myxococcus fulvus HW 1, a genome-scale metabolic model of Myxococcus fulvus HW 1: 3 reactions and 6 genes.
The model file names no subsystems; reactions are grouped by the subsystem or pathway that their identifiers have in BiGG, VMH, KEGG or MetaCyc, so a group may be only a fragment of its pathway.

1. Acyl-CoA dehydrogenase (butanoyl-CoA), EC 1.3.99.2
   Crotonoyl-CoA + H+ + NADH → Butanoyl-CoA + NAD+  (cytosol)
   Genes: WP_013935884.1 or WP_013940384.1 or WP_013940423.1

2. Acyl-CoA dehydrogenase (hexanoyl-CoA), EC 1.3.1.44
   H+ + Trans-Hex-2-enoyl-CoA + NADH → Hexanoyl-CoA (n-C6:0CoA) + NAD+  (cytosol)
   Genes: WP_013935884.1 or WP_013940384.1

3. Fatty acid  CoA ligase  tetradecanoate
   ATP + CoA + Tetradecanoate (n-C14:0) → AMP + Diphosphate + Tetradecanoyl-CoA (n-C14:0CoA)  (cytosol)
   Genes: WP_013935282.1 or WP_013937204.1 or WP_013940617.1

Subsystem: Fatty Acid Degradation